Endocytosis - Babylonia areolata (ivory shell)
KEGG pathway barl04144
Organism: Babylonia areolata (ivory shell) (Eukaryotes > Animals > other Protostomes > Mollusks)
The steps and any description are KEGG's general ones. This genome's genes are matched to them by orthology.
Only part of this genome's gene assignments is listed here.
Class: Cellular Processes > Transport and catabolism

Interactions and regulation (reference wiring, genes placed by orthology)
* Key: -> activation, -| inhibition, => induced expression, =| repressed expression, --- binding, -+- dissociation, ..> indirect effect, -/- lost interaction, ... state change.
* the complex of 143282869 [SH3KBP1] + 143297169 [SH3GL] + 143277392 [CBL] --- 143293039 [EGFR]/143281913 [IGF1R]
* the complex of 143281697 [EPN] + 143295483 [EPS15] --- 143293039 [EGFR]/143281913 [IGF1R]
* 143277392 [CBL] group (143277392 [CBL], 143297460 [NEDD4], 143283397 [MDM2], 143285875 [RNF41]) ubiquitinates 143293039 [EGFR]/143281913 [IGF1R]
* 143296882 [VPS45] --- 143284837 [RBSN]
* 143284837 [RBSN] --- 143295872 [EHD1]
* 143295872 [EHD1] --- 143301220 [RAB11FIP1_2_5]

Genes
* 143278156: 1-phosphatidylinositol-4-phosphate 5-kinase [K00889; EC 2.7.1.68]
* 143289568: dynamin 1/3 [K01528; EC 3.6.5.5]
* 143293039: epidermal growth factor receptor-like [K04361; EC 2.7.10.1]
* 143281026: cdc42 homolog [K04393]
* 143296738: cell division control protein 42 homolog [K04393]
* 143294953: MAD, mothers against decapentaplegic interacting protein [K04679]
* 143277392: E3 ubiquitin-protein ligase CBL [K04707; EC 2.3.2.27]
* 143281913: insulin-like growth factor 1 receptor [K05087; EC 2.7.10.1]
* 143275941: actin-related protein 2/3 complex subunit 5-B-like [K05754]
* 143274994: actin related protein 2/3 complex, subunit 3 [K05756]
* 143281326: actin-related protein 2/3 complex subunit 1A-like isoform X1 [K05757]
* 143295955: actin related protein 2/3 complex, subunit 2 [K05758]
* 143287422: atypical protein kinase C iota type [K06069; EC 2.7.11.13]
* 143300174: partitioning defective protein 6 [K06093]
* 143298225: insulin-like growth factor 2 receptor [K06564]
* 143283397: E3 ubiquitin-protein ligase Mdm2 [K06643; EC 2.3.2.27]
* 143292962: ras-related protein Rab-5C-like [K07888]
* 143284908: ras-related protein Rab-7a [K07897; EC 3.6.5.2]
* 143277906: Ras-related protein Rab-8A [K07901]
* 143280111: ras-related protein Rab-10-like [K07903]
* 143299374: ADP-ribosylation factor 5 [K07940]
* 143284672: F-actin-capping protein subunit alpha [K10364]
* 143287744: F-actin-capping protein subunit beta [K10365]
* 143297460: E3 ubiquitin-protein ligase NEDD4 [K10591; EC 2.3.2.26]
* 143297169: endophilin-A [K11247]
* 143287542: AP-2 complex subunit mu-like [K11826]
* 143296709: AP-2 complex subunit sigma-1 [K11827]
* 143278159: ubiquitin carboxyl-terminal hydrolase 8 [K11839; EC 3.4.19.12]
* 143281895: STAM-binding protein [K11866; EC 3.4.19.12]
* 143285875: E3 ubiquitin-protein ligase NRDP1 [K11981; EC 2.3.2.27]
* 143293018: uncharacterized protein LOC143293018 [K12182]
* 143283160: ESCRT-I complex subunit TSG101 [K12183]
* 143295328: ESCRT-I complex subunit VPS28 [K12184]
* 143297034: ESCRT-II complex subunit VPS22 [K12188]
* 143280986: ESCRT-II complex subunit VPS25 [K12189]
* 143293502: ESCRT-II complex subunit VPS36 [K12190]
* 143299857: charged multivesicular body protein 3 [K12193]
* 143277196: charged multivesicular body protein 6 [K12195]
* 143290445: charged multivesicular body protein 5-like [K12198]
* 143276516: programmed cell death 6-interacting protein [K12200]
* 143282869: SH3 domain-containing kinase-binding protein 1 [K12470]
* 143281697: epsin-2-like isoform X1 [K12471]
* 143295483: epidermal growth factor receptor substrate 15 [K12472]
* 143299678: early endosome antigen 1 [K12478]
* 143296882: vacuolar protein sorting-associated protein 45 [K12479]
* 143288300: Rab GTPase-binding effector protein 1 [K12480]
* 143284837: rabenosyn-5 [K12481]
* 143295872: EH domain-containing protein 3-like [K12483]
* 143301220: Rab11 family-interacting protein 1/2/5 [K12484]
* 143284314: Rab11 family-interacting protein 3/4 [K12485]
* 143291137: Arf-GAP with SH3 domain, ANK repeat and PH domain-containing protein [K12488]
* 143287659: Arf-GAP with coiled-coil, ANK repeat and PH domain-containing protein [K12489]
* 143294707: ADP-ribosylation factor GTPase-activating protein 1 [K12492]
* 143282818: ADP-ribosylation factor GTPase-activating protein 2/3 [K12493]
* 143288746: PH and SEC7 domain-containing protein [K12494]
* 143298949: folate receptor [K13649]
* 143300243: charged multivesicular body protein 7 [K15053]
* 143290389: sorting nexin-4 [K17919]
* 143283736: Arf-GAP with Rho-GAP domain, ANK repeat and PH domain-containing protein 1 [K18439]
* 143279887: brefeldin A-inhibited guanine nucleotide-exchange protein [K18442]
* 143292975: Golgi-specific brefeldin A-resistance guanine nucleotide exchange factor 1 [K18443]
* 143284792: WASH complex subunit 1 [K18461]
* 143291208: WASH complex subunit 2 [K18462]
* 143282944: WASH complex subunit 3 [K18463]
* 143294974: WASH complex subunit 5 [K18464]
* 143284576: WASH complex subunit 4 [K18465]
* 143302281: vacuolar protein sorting-associated protein 29 [K18467]
* 143286181: vacuolar protein sorting-associated protein 35 [K18468]
* 143301082: actin-related protein 3-A [K18584]
* 143281980: maspardin [K19367]
* 143277837: mothers against decapentaplegic homolog 3 [K23605]
